# Protein modification > phosphorylation > protein aspartate phosphatase superfamily > FCP phosphatase families > subcluster B phosphatase

Organism: Prasinoderma coloniale
Source: MapMan bin assignment (PLAZA 5.0)

Genes assigned to this bin (2):
- PRCOL_00003623
- PRCOL_00000302

Identifier: 18.4.26.1.1
Parent bin: Protein modification > phosphorylation > protein aspartate phosphatase superfamily > FCP phosphatase families
